# Novobiocin biosynthesis - Thiosulfativibrio zosterae
KEGG pathway tzo00401
Organism: Thiosulfativibrio zosterae (Prokaryotes > Bacteria > other Gammaproteobacteria > Thiosulfativibrio)
Projected from a reference pathway through KEGG orthologs, so not all of it need apply to this organism.
Class: Metabolism > Biosynthesis of other secondary metabolites

Reactions
* L-Tyrosine <=> 3-(4-Hydroxyphenyl)pyruvate. L-Tyrosine + 2-Oxoglutarate <=> 3-(4-Hydroxyphenyl)pyruvate + L-Glutamate (R00734, EC 2.6.1.1, 2.6.1.9). Catalysed by aspartate aminotransferase: aatA (THMIRHAT_05160); histidinol-phosphate aminotransferase: hisC1 (THMIRHAT_01750), hisC2 (THMIRHAT_13350).
* Prephenate => 3-(4-Hydroxyphenyl)pyruvate. Prephenate + NAD+ <=> 3-(4-Hydroxyphenyl)pyruvate + CO2 + NADH + H+ (R01728, EC 1.3.1.12). Catalysed by prephenate dehydrogenase: THMIRHAT_13340; cyclohexadieny/prephenate dehydrogenase / 3-phosphoshikimate 1-carboxyvinyltransferase: THMIRHAT_13330.
